One subsystem of AGORA2 Enterobacter cloacae ERR2221114, a genome-scale metabolic model of Enterobacter cloacae ERR2221114, version 2.01: 3 reactions and 1 gene.

1. salicylate,NADH:oxygen oxidoreductase, EC 1.14.13.1
   4-Hydroxymethylsalicylate + 2 H+ + NADH + O2 => 4-Hydroxymethylcatechol + CO2 + H2O + NAD+  (cytosol)
   Genes: ERR2221114.contigs.RAST.CDS.2752

2. salicylate,NADH:oxygen oxidoreductase, EC 1.14.13.1
   2 H+ + m-Cresotic acid + NADH + O2 => 4-Methylcatechol + CO2 + H2O + NAD+  (cytosol)
   Genes: ERR2221114.contigs.RAST.CDS.2752

3. salicylate,NADH:oxygen oxidoreductase, EC 1.14.13.1
   3-Methylsalicylate + 2 H+ + NADH + O2 => 3-Methylcatechol + CO2 + H2O + NAD+  (cytosol)
   Genes: ERR2221114.contigs.RAST.CDS.2752

Subsystem: Naphthalene degradation